Toluene degradation - Streptomyces cyaneogriseus
KEGG pathway scw00623
Organism: Streptomyces cyaneogriseus (Prokaryotes > Bacteria > Actinomycetota > Streptomyces)
Derived from the reference map by orthology, which does not show that the pathway is active here.
Class: Metabolism > Xenobiotics biodegradation and metabolism

## Reactions
- Benzaldehyde => Benzoate. Benzaldehyde + NAD+ + H2O <=> Benzoate + NADH + H+ (R01419, EC 1.2.1.28). Catalysed by benzaldehyde dehydrogenase (NAD): TU94_01300.
- 3-Hydroxybenzaldehyde => 3-Hydroxybenzoate. 3-Hydroxybenzaldehyde + NAD+ + H2O <=> 3-Hydroxybenzoate + NADH + H+ (R07667, EC 1.2.1.28). Catalysed by benzaldehyde dehydrogenase (NAD): TU94_01300.
- 4-Hydroxybenzaldehyde => 4-Hydroxybenzoate. 4-Hydroxybenzaldehyde + NAD+ + H2O <=> 4-Hydroxybenzoate + NADH + H+ (R01293, EC 1.2.1.28). Catalysed by benzaldehyde dehydrogenase (NAD): TU94_01300.
- 3-Chloro-2-methyldienelactone => 3-Chloro-2-methylmaleylacetate. 3-Chloro-2-methyldienelactone + H2O <=> 3-Chloro-2-methylmaleylacetate (R09220, EC 3.1.1.45). Catalysed by carboxymethylenebutenolidase: TU94_01675.
- 2-Chloro-5-methyl-cis-dienelactone => 2-Chloro-5-methylmaleylacetate. 2-Chloro-5-methyl-cis-dienelactone + H2O <=> 2-Chloro-5-methylmaleylacetate (R09222, EC 3.1.1.45). Catalysed by carboxymethylenebutenolidase: TU94_01675.
- 2-Chloro-5-methylmaleylacetate => 5-Methylmaleylacetate. 2-Chloro-5-methylmaleylacetate + NADH + H+ <=> 5-Methylmaleylacetate + NAD+ + Hydrochloric acid (R09223, EC 1.3.1.32). Catalysed by maleylacetate reductase: TU94_32210.
- 5-Methylmaleylacetate => 2-Methyl-3-oxoadipate. 5-Methylmaleylacetate + NADH + H+ <=> 2-Methyl-3-oxoadipate + NAD+ (R09224, EC 1.3.1.32). Catalysed by maleylacetate reductase: TU94_32210.
